MapMan bin: Cell cycle organisation
Species: Calamus simplicifolius
Database: MapMan bin assignment (PLAZA 5.0)
Identifier: 13
Child terms with annotated genes: Cell cycle organisation > cell cycle control (137); Cell cycle organisation > DNA replication (113); Cell cycle organisation > mitosis and meiosis (199); Cell cycle organisation > cytokinesis (134); Cell cycle organisation > organellar DNA replication (33); Cell cycle organisation > organelle division (65); Cell cycle organisation > germline development (25)

Cell cycle organisation > cell cycle control (137):
CALSI_Maker00000211, CALSI_Maker00000414, CALSI_Maker00000705, CALSI_Maker00001990, CALSI_Maker00003217, CALSI_Maker00005077, CALSI_Maker00005123, CALSI_Maker00007328, CALSI_Maker00007335, CALSI_Maker00008188, CALSI_Maker00008448, CALSI_Maker00008621, CALSI_Maker00008953, CALSI_Maker00009871, CALSI_Maker00010335, CALSI_Maker00010453, CALSI_Maker00010589, CALSI_Maker00010643, CALSI_Maker00010987, CALSI_Maker00011283, CALSI_Maker00011291, CALSI_Maker00012046, CALSI_Maker00012143, CALSI_Maker00012235, CALSI_Maker00012570,
CALSI_Maker00012965, CALSI_Maker00013100, CALSI_Maker00013222, CALSI_Maker00013265, CALSI_Maker00013815, CALSI_Maker00013845, CALSI_Maker00013938, CALSI_Maker00014089, CALSI_Maker00014938, CALSI_Maker00016643, CALSI_Maker00016661, CALSI_Maker00016954, CALSI_Maker00017163, CALSI_Maker00017228, CALSI_Maker00017281, CALSI_Maker00017437, CALSI_Maker00017752, CALSI_Maker00018947, CALSI_Maker00019225, CALSI_Maker00019642, CALSI_Maker00020061, CALSI_Maker00020067, CALSI_Maker00020089, CALSI_Maker00021000, CALSI_Maker00021732,
CALSI_Maker00022342, CALSI_Maker00022397, CALSI_Maker00022408, CALSI_Maker00022409, CALSI_Maker00023216, CALSI_Maker00023280, CALSI_Maker00023302, CALSI_Maker00024557, CALSI_Maker00025244, CALSI_Maker00025299, CALSI_Maker00025336, CALSI_Maker00025594, CALSI_Maker00025637, CALSI_Maker00026451, CALSI_Maker00026518, CALSI_Maker00026623, CALSI_Maker00026659, CALSI_Maker00026686, CALSI_Maker00026931, CALSI_Maker00026936, CALSI_Maker00026994, CALSI_Maker00028575, CALSI_Maker00028713, CALSI_Maker00028759, CALSI_Maker00028783,
CALSI_Maker00029009, CALSI_Maker00029689, CALSI_Maker00030071, CALSI_Maker00030605, CALSI_Maker00030732, CALSI_Maker00031107, CALSI_Maker00031831, CALSI_Maker00032607, CALSI_Maker00034091, CALSI_Maker00034541, CALSI_Maker00034643, CALSI_Maker00034951, CALSI_Maker00035138, CALSI_Maker00035372, CALSI_Maker00035736, CALSI_Maker00035983, CALSI_Maker00036804, CALSI_Maker00037446, CALSI_Maker00037534, CALSI_Maker00037557, CALSI_Maker00037678, CALSI_Maker00038088, CALSI_Maker00038229, CALSI_Maker00038909, CALSI_Maker00039115,
CALSI_Maker00039446, CALSI_Maker00040402, CALSI_Maker00041258, CALSI_Maker00041648, CALSI_Maker00041750, CALSI_Maker00041921, CALSI_Maker00041997, CALSI_Maker00042390, CALSI_Maker00043335, CALSI_Maker00043338, CALSI_Maker00044105, CALSI_Maker00044620, CALSI_Maker00044678, CALSI_Maker00045114, CALSI_Maker00045144, CALSI_Maker00045322, CALSI_Maker00045336, CALSI_Maker00045424, CALSI_Maker00045462, CALSI_Maker00045575, CALSI_Maker00045940, CALSI_Maker00045949, CALSI_Maker00046442, CALSI_Maker00046986, CALSI_Maker00047880,
CALSI_Maker00048216, CALSI_Maker00048559, CALSI_Maker00048971, CALSI_Maker00049074, CALSI_Maker00049139, CALSI_Maker00049642, CALSI_Maker00049850, CALSI_Maker00049996, CALSI_Maker00050113, CALSI_Maker00050480, CALSI_Maker00050637, CALSI_Maker00051020

Cell cycle organisation > DNA replication (113):
CALSI_Maker00040518, CALSI_Maker00019766, CALSI_Maker00047783, CALSI_Maker00029163, CALSI_Maker00013656, CALSI_Maker00020393, CALSI_Maker00002239, CALSI_Maker00021025, CALSI_Maker00032898, CALSI_Maker00011235, CALSI_Maker00047721, CALSI_Maker00047616, CALSI_Maker00030077, CALSI_Maker00020392, CALSI_Maker00038140, CALSI_Maker00020273, CALSI_Maker00012069, CALSI_Maker00027164, CALSI_Maker00011207, CALSI_Maker00019851, CALSI_Maker00011214, CALSI_Maker00002569, CALSI_Maker00012246, CALSI_Maker00043389, CALSI_Maker00032487,
CALSI_Maker00022121, CALSI_Maker00032037, CALSI_Maker00011725, CALSI_Maker00018000, CALSI_Maker00036919, CALSI_Maker00047137, CALSI_Maker00014487, CALSI_Maker00032532, CALSI_Maker00030063, CALSI_Maker00035228, CALSI_Maker00005650, CALSI_Maker00033813, CALSI_Maker00019089, CALSI_Maker00010298, CALSI_Maker00041120, CALSI_Maker00020390, CALSI_Maker00030149, CALSI_Maker00034981, CALSI_Maker00013646, CALSI_Maker00002200, CALSI_Maker00048821, CALSI_Maker00014488, CALSI_Maker00015364, CALSI_Maker00045652, CALSI_Maker00013043,
CALSI_Maker00021978, CALSI_Maker00040699, CALSI_Maker00016839, CALSI_Maker00024673, CALSI_Maker00031680, CALSI_Maker00044451, CALSI_Maker00005295, CALSI_Maker00041331, CALSI_Maker00034278, CALSI_Maker00014128, CALSI_Maker00044123, CALSI_Maker00030904, CALSI_Maker00026872, CALSI_Maker00045472, CALSI_Maker00033519, CALSI_Maker00040142, CALSI_Maker00049242, CALSI_Maker00016181, CALSI_Maker00044534, CALSI_Maker00001020, CALSI_Maker00027581, CALSI_Maker00011226, CALSI_Maker00003273, CALSI_Maker00045364, CALSI_Maker00004309,
CALSI_Maker00030983, CALSI_Maker00040171, CALSI_Maker00029231, CALSI_Maker00032015, CALSI_Maker00002792, CALSI_Maker00046026, CALSI_Maker00019382, CALSI_Maker00015934, CALSI_Maker00030824, CALSI_Maker00048886, CALSI_Maker00038035, CALSI_Maker00039257, CALSI_Maker00048281, CALSI_Maker00039625, CALSI_Maker00032600, CALSI_Maker00040111, CALSI_Maker00040196, CALSI_Maker00040128, CALSI_Maker00041575, CALSI_Maker00038052, CALSI_Maker00012876, CALSI_Maker00022718, CALSI_Maker00044163, CALSI_Maker00032018, CALSI_Maker00036860,
CALSI_Maker00035177, CALSI_Maker00045040, CALSI_Maker00031687, CALSI_Maker00048644, CALSI_Maker00002304, CALSI_Maker00046388, CALSI_Maker00010477, CALSI_Maker00011142, CALSI_Maker00004506, CALSI_Maker00004669, CALSI_Maker00024717, CALSI_Maker00006160, CALSI_Maker00050212

Cell cycle organisation > mitosis and meiosis (199):
CALSI_Maker00013676, CALSI_Maker00015209, CALSI_Maker00048460, CALSI_Maker00040427, CALSI_Maker00005071, CALSI_Maker00016453, CALSI_Maker00049980, CALSI_Maker00010405, CALSI_Maker00040149, CALSI_Maker00025488, CALSI_Maker00048644, CALSI_Maker00044737, CALSI_Maker00016424, CALSI_Maker00003157, CALSI_Maker00038035, CALSI_Maker00030333, CALSI_Maker00036521, CALSI_Maker00033058, CALSI_Maker00021923, CALSI_Maker00042011, CALSI_Maker00024052, CALSI_Maker00005459, CALSI_Maker00043372, CALSI_Maker00030688, CALSI_Maker00019838,
CALSI_Maker00038988, CALSI_Maker00030562, CALSI_Maker00036076, CALSI_Maker00016646, CALSI_Maker00045941, CALSI_Maker00024522, CALSI_Maker00030685, CALSI_Maker00029061, CALSI_Maker00027613, CALSI_Maker00043180, CALSI_Maker00037275, CALSI_Maker00019311, CALSI_Maker00026846, CALSI_Maker00028910, CALSI_Maker00025452, CALSI_Maker00024024, CALSI_Maker00018399, CALSI_Maker00035806, CALSI_Maker00002737, CALSI_Maker00026522, CALSI_Maker00036109, CALSI_Maker00010476, CALSI_Maker00001577, CALSI_Maker00027309, CALSI_Maker00029047,
CALSI_Maker00050551, CALSI_Maker00044698, CALSI_Maker00042136, CALSI_Maker00040294, CALSI_Maker00022579, CALSI_Maker00046131, CALSI_Maker00050393, CALSI_Maker00012805, CALSI_Maker00046558, CALSI_Maker00034232, CALSI_Maker00042207, CALSI_Maker00040225, CALSI_Maker00006122, CALSI_Maker00021105, CALSI_Maker00005428, CALSI_Maker00048753, CALSI_Maker00018956, CALSI_Maker00051046, CALSI_Maker00048017, CALSI_Maker00013737, CALSI_Maker00024853, CALSI_Maker00015062, CALSI_Maker00015279, CALSI_Maker00041018, CALSI_Maker00020199,
CALSI_Maker00048318, CALSI_Maker00029970, CALSI_Maker00040631, CALSI_Maker00004523, CALSI_Maker00034003, CALSI_Maker00015206, CALSI_Maker00042833, CALSI_Maker00026588, CALSI_Maker00041129, CALSI_Maker00018473, CALSI_Maker00047783, CALSI_Maker00003136, CALSI_Maker00011498, CALSI_Maker00018999, CALSI_Maker00038961, CALSI_Maker00046713, CALSI_Maker00049584, CALSI_Maker00011920, CALSI_Maker00015040, CALSI_Maker00026586, CALSI_Maker00030702, CALSI_Maker00034660, CALSI_Maker00015752, CALSI_Maker00050009, CALSI_Maker00017626,
CALSI_Maker00036512, CALSI_Maker00034814, CALSI_Maker00026757, CALSI_Maker00017461, CALSI_Maker00025852, CALSI_Maker00013166, CALSI_Maker00016567, CALSI_Maker00044787, CALSI_Maker00047943, CALSI_Maker00020959, CALSI_Maker00050903, CALSI_Maker00004506, CALSI_Maker00016615, CALSI_Maker00033974, CALSI_Maker00026145, CALSI_Maker00006160, CALSI_Maker00005907, CALSI_Maker00029519, CALSI_Maker00049883, CALSI_Maker00015069, CALSI_Maker00039633, CALSI_Maker00013263, CALSI_Maker00020818, CALSI_Maker00013692, CALSI_Maker00042999,
CALSI_Maker00016003, CALSI_Maker00042241, CALSI_Maker00034981, CALSI_Maker00019000, CALSI_Maker00029809, CALSI_Maker00001884, CALSI_Maker00044660, CALSI_Maker00021015, CALSI_Maker00001855, CALSI_Maker00006391, CALSI_Maker00036605, CALSI_Maker00012256, CALSI_Maker00034209, CALSI_Maker00029163, CALSI_Maker00011723, CALSI_Maker00049171, CALSI_Maker00048965, CALSI_Maker00034865, CALSI_Maker00004310, CALSI_Maker00001953, CALSI_Maker00020188, CALSI_Maker00026872, CALSI_Maker00021837, CALSI_Maker00027431, CALSI_Maker00015753,
CALSI_Maker00017795, CALSI_Maker00003035, CALSI_Maker00044997, CALSI_Maker00049039, CALSI_Maker00036128, CALSI_Maker00016443, CALSI_Maker00041027, CALSI_Maker00029290, CALSI_Maker00036559, CALSI_Maker00024026, CALSI_Maker00018000, CALSI_Maker00000349, CALSI_Maker00014661, CALSI_Maker00045737, CALSI_Maker00006601, CALSI_Maker00026179, CALSI_Maker00040654, CALSI_Maker00016867, CALSI_Maker00015915, CALSI_Maker00039942, CALSI_Maker00001201, CALSI_Maker00018536, CALSI_Maker00039587, CALSI_Maker00010737, CALSI_Maker00020058,
CALSI_Maker00008870, CALSI_Maker00013675, CALSI_Maker00032308, CALSI_Maker00000416, CALSI_Maker00035362, CALSI_Maker00000400, CALSI_Maker00006966, CALSI_Maker00008418, CALSI_Maker00047527, CALSI_Maker00033038, CALSI_Maker00021291, CALSI_Maker00021472, CALSI_Maker00002587, CALSI_Maker00021083, CALSI_Maker00001074, CALSI_Maker00026985, CALSI_Maker00039242, CALSI_Maker00013695, CALSI_Maker00007623, CALSI_Maker00048697, CALSI_Maker00018125, CALSI_Maker00002875, CALSI_Maker00045738, CALSI_Maker00036148

Cell cycle organisation > cytokinesis (134):
CALSI_Maker00000088, CALSI_Maker00000798, CALSI_Maker00000982, CALSI_Maker00001640, CALSI_Maker00001778, CALSI_Maker00002426, CALSI_Maker00002576, CALSI_Maker00002756, CALSI_Maker00003532, CALSI_Maker00003735, CALSI_Maker00004459, CALSI_Maker00004659, CALSI_Maker00004987, CALSI_Maker00005700, CALSI_Maker00006768, CALSI_Maker00006770, CALSI_Maker00007651, CALSI_Maker00008252, CALSI_Maker00008257, CALSI_Maker00008760, CALSI_Maker00008872, CALSI_Maker00009515, CALSI_Maker00009715, CALSI_Maker00009869, CALSI_Maker00010012,
CALSI_Maker00010133, CALSI_Maker00010332, CALSI_Maker00010393, CALSI_Maker00011240, CALSI_Maker00011341, CALSI_Maker00011350, CALSI_Maker00011831, CALSI_Maker00012153, CALSI_Maker00012604, CALSI_Maker00012973, CALSI_Maker00013158, CALSI_Maker00013393, CALSI_Maker00014007, CALSI_Maker00015335, CALSI_Maker00015373, CALSI_Maker00015376, CALSI_Maker00015389, CALSI_Maker00016568, CALSI_Maker00016595, CALSI_Maker00017229, CALSI_Maker00018393, CALSI_Maker00019190, CALSI_Maker00019792, CALSI_Maker00021061, CALSI_Maker00021147,
CALSI_Maker00021182, CALSI_Maker00021411, CALSI_Maker00021555, CALSI_Maker00022538, CALSI_Maker00022596, CALSI_Maker00022694, CALSI_Maker00023112, CALSI_Maker00023938, CALSI_Maker00023959, CALSI_Maker00024504, CALSI_Maker00025056, CALSI_Maker00025301, CALSI_Maker00025365, CALSI_Maker00025657, CALSI_Maker00026226, CALSI_Maker00026392, CALSI_Maker00026401, CALSI_Maker00026842, CALSI_Maker00026876, CALSI_Maker00027090, CALSI_Maker00027221, CALSI_Maker00027477, CALSI_Maker00027769, CALSI_Maker00028719, CALSI_Maker00028853,
CALSI_Maker00029076, CALSI_Maker00029515, CALSI_Maker00029531, CALSI_Maker00029699, CALSI_Maker00029899, CALSI_Maker00029971, CALSI_Maker00030366, CALSI_Maker00030478, CALSI_Maker00030608, CALSI_Maker00031357, CALSI_Maker00032115, CALSI_Maker00032601, CALSI_Maker00032750, CALSI_Maker00033277, CALSI_Maker00033554, CALSI_Maker00033637, CALSI_Maker00033818, CALSI_Maker00033878, CALSI_Maker00034279, CALSI_Maker00035050, CALSI_Maker00035206, CALSI_Maker00035925, CALSI_Maker00035962, CALSI_Maker00035966, CALSI_Maker00036009,
CALSI_Maker00036661, CALSI_Maker00037443, CALSI_Maker00037494, CALSI_Maker00037640, CALSI_Maker00038263, CALSI_Maker00038443, CALSI_Maker00038531, CALSI_Maker00039236, CALSI_Maker00039295, CALSI_Maker00039493, CALSI_Maker00039538, CALSI_Maker00039785, CALSI_Maker00039837, CALSI_Maker00039967, CALSI_Maker00040180, CALSI_Maker00040568, CALSI_Maker00040925, CALSI_Maker00041208, CALSI_Maker00041244, CALSI_Maker00042725, CALSI_Maker00043657, CALSI_Maker00044424, CALSI_Maker00045850, CALSI_Maker00045872, CALSI_Maker00046005,
CALSI_Maker00046697, CALSI_Maker00046946, CALSI_Maker00047098, CALSI_Maker00047376, CALSI_Maker00047809, CALSI_Maker00048483, CALSI_Maker00048932, CALSI_Maker00050382, CALSI_Maker00050992

Cell cycle organisation > organellar DNA replication (33):
CALSI_Maker00000197 CALSI_Maker00002073 CALSI_Maker00003545 CALSI_Maker00005120 CALSI_Maker00006593 CALSI_Maker00008779 CALSI_Maker00009693 CALSI_Maker00011843 CALSI_Maker00011850 CALSI_Maker00014328 CALSI_Maker00014849 CALSI_Maker00017591 CALSI_Maker00018606 CALSI_Maker00019537 CALSI_Maker00020971 CALSI_Maker00021620 CALSI_Maker00021913 CALSI_Maker00022374 CALSI_Maker00022936 CALSI_Maker00023691 CALSI_Maker00030267 CALSI_Maker00031445 CALSI_Maker00031755 CALSI_Maker00034059 CALSI_Maker00039000
CALSI_Maker00039205 CALSI_Maker00040553 CALSI_Maker00042502 CALSI_Maker00044897 CALSI_Maker00046831 CALSI_Maker00048714 CALSI_Maker00049781 CALSI_Maker00050682

Cell cycle organisation > organelle division (65):
CALSI_Maker00000484, CALSI_Maker00001336, CALSI_Maker00002647, CALSI_Maker00003548, CALSI_Maker00003971, CALSI_Maker00004752, CALSI_Maker00005519, CALSI_Maker00006705, CALSI_Maker00006710, CALSI_Maker00007009, CALSI_Maker00007584, CALSI_Maker00009327, CALSI_Maker00009332, CALSI_Maker00009631, CALSI_Maker00009677, CALSI_Maker00012140, CALSI_Maker00012390, CALSI_Maker00012752, CALSI_Maker00012862, CALSI_Maker00013012, CALSI_Maker00013086, CALSI_Maker00014129, CALSI_Maker00016688, CALSI_Maker00018417, CALSI_Maker00018639,
CALSI_Maker00019182, CALSI_Maker00019277, CALSI_Maker00019793, CALSI_Maker00020244, CALSI_Maker00021270, CALSI_Maker00021390, CALSI_Maker00021578, CALSI_Maker00021579, CALSI_Maker00022441, CALSI_Maker00025268, CALSI_Maker00025885, CALSI_Maker00025983, CALSI_Maker00026314, CALSI_Maker00026431, CALSI_Maker00027193, CALSI_Maker00027586, CALSI_Maker00028401, CALSI_Maker00028777, CALSI_Maker00030411, CALSI_Maker00032578, CALSI_Maker00034544, CALSI_Maker00035577, CALSI_Maker00035785, CALSI_Maker00036165, CALSI_Maker00036353,
CALSI_Maker00037729, CALSI_Maker00038966, CALSI_Maker00039001, CALSI_Maker00040132, CALSI_Maker00040365, CALSI_Maker00040681, CALSI_Maker00040938, CALSI_Maker00041858, CALSI_Maker00042245, CALSI_Maker00042475, CALSI_Maker00046826, CALSI_Maker00046832, CALSI_Maker00046935, CALSI_Maker00047097, CALSI_Maker00048241

Cell cycle organisation > germline development (25):
CALSI_Maker00004606, CALSI_Maker00004676, CALSI_Maker00004881, CALSI_Maker00009202, CALSI_Maker00009210, CALSI_Maker00009217, CALSI_Maker00009623, CALSI_Maker00012359, CALSI_Maker00012558, CALSI_Maker00014830, CALSI_Maker00015638, CALSI_Maker00019117, CALSI_Maker00019435, CALSI_Maker00020742, CALSI_Maker00022612, CALSI_Maker00023253, CALSI_Maker00033447, CALSI_Maker00034284, CALSI_Maker00036881, CALSI_Maker00041001, CALSI_Maker00041724, CALSI_Maker00044621, CALSI_Maker00044623, CALSI_Maker00045641, CALSI_Maker00050083
